Organism: Carica papaya
Source: MapMan bin assignment (PLAZA 5.0)

Genes assigned to this bin (2):
- Cpa.g.sc29.106
- Cpa.g.sc218.3

MapMan bin: Protein biosynthesis > organelle machinery > translation elongation > elongation factor (EF-G)
Identifier: 17.7.4.3
Parent bin: Protein biosynthesis > organelle machinery > translation elongation
